A KEGG organism pathway
Organism: Borreliella kurtenbachii (Prokaryotes > Bacteria > Spirochaetota > Borreliella)
Projected from a reference pathway through KEGG orthologs, so not all of it need apply to this organism.
Only part of this genome's gene assignments is listed here.

## Reactions
Glycerone phosphate => D-Glyceraldehyde 3-phosphate. D-Glyceraldehyde 3-phosphate <=> Glycerone phosphate (R01015, EC 5.3.1.1). Catalysed by triosephosphate isomerase (TIM): tpiA (QIA22_00840).

This pathway is Inositol phosphate metabolism - Borreliella kurtenbachii.
KEGG pathway bku00562
Class: Metabolism > Carbohydrate metabolism
